A KEGG organism pathway
Organism: Bombus vosnesenskii (yellow-faced bumblebee) (Eukaryotes > Animals > Insects > Hymenoptera)
Genes are placed on KEGG's reference pathway by orthology. The organism may not use every step.

[Reaction sequence 1]
1. Propanoyl-CoA <=> Propenoyl-CoA. Electron-transferring flavoprotein + Propanoyl-CoA <=> Reduced electron-transferring flavoprotein + Propenoyl-CoA (R04432, EC 1.3.8.1). Catalysed by butyryl-CoA dehydrogenase: Arc42 (117236862). Alternatively: Propanoyl-CoA + Oxygen <=> Propenoyl-CoA + Hydrogen peroxide (R12356, EC 1.3.3.6). Catalysed by acyl-CoA oxidase: 117230766, 117230767, 117230768, Acox3 (117238425).
2. Propenoyl-CoA <=> 3-Hydroxypropionyl-CoA. 3-Hydroxypropionyl-CoA <=> Propenoyl-CoA + H2O (R03045, EC 4.2.1.17). Catalysed by enoyl-CoA hydratase: Echs1 (117242339); enoyl-CoA hydratase / long-chain 3-hydroxyacyl-CoA dehydrogenase: Mtpalpha (117232959).
3. 3-Hydroxypropionyl-CoA <=> 3-Hydroxypropanoate. 3-Hydroxypropanoate + CoA <=> 3-Hydroxypropionyl-CoA + H2O (R03158, EC 3.1.2.4). Catalysed by 3-hydroxyisobutyryl-CoA hydrolase: Hibch (117230463).
4. 3-Hydroxypropanoate <=> 3-Oxopropanoate. 3-Hydroxypropanoate + NAD+ <=> 3-Oxopropanoate + NADH + H+ (R01608, EC 1.1.1.59). Catalysed by 3-hydroxyisobutyrate/3-hydroxypropionate dehydrogenase: 117235811.
5. 3-Oxopropanoate => Acetyl-CoA. 3-Oxopropanoate + CoA + NAD+ <=> Acetyl-CoA + CO2 + NADH + H+ (R00705, EC 1.2.1.18, 1.2.1.27). Catalysed by malonate-semialdehyde dehydrogenase (acetylating) / methylmalonate-semialdehyde dehydrogenase: 117233535. Alternatively: 3-Oxopropanoate + CoA + NADP+ <=> Acetyl-CoA + CO2 + NADPH + H+ (R00706, EC 1.2.1.18). Catalysed by malonate-semialdehyde dehydrogenase (acetylating) / methylmalonate-semialdehyde dehydrogenase: 117233535.

[Reaction sequence 2]
1. Uracil <=> 5,6-Dihydrouracil. 5,6-Dihydrouracil + NADP+ <=> Uracil + NADPH + H+ (R00978, EC 1.3.1.2). Catalysed by dihydropyrimidine dehydrogenase (NADP+): su(r) (117234475).
2. 5,6-Dihydrouracil <=> 3-Ureidopropionate. 5,6-Dihydrouracil + H2O <=> 3-Ureidopropionate (R02269, EC 3.5.2.2). Catalysed by dihydropyrimidinase: CRMP (117234685).
3. 3-Ureidopropionate <=> beta-Alanine. 3-Ureidopropionate + H2O <=> beta-Alanine + CO2 + Ammonia (R00905, EC 3.5.1.6). Catalysed by beta-ureidopropionase: pyd3 (117242457).
4. New starting compound: Thymine => (R)-5,6-Dihydrothymine. (R)-5,6-Dihydrothymine + NADP+ <=> Thymine + NADPH + H+ (R01415, EC 1.3.1.2). Catalysed by dihydropyrimidine dehydrogenase (NADP+): su(r).
5. (R)-5,6-Dihydrothymine => (R)-3-Ureidoisobutyrate. (R)-5,6-Dihydrothymine + H2O <=> (R)-3-Ureidoisobutyrate (R03055, EC 3.5.2.2). Catalysed by dihydropyrimidinase: CRMP.
6. (R)-3-Ureidoisobutyrate => (R)-3-Amino-2-methylpropanoate. (R)-3-Ureidoisobutyrate + H2O <=> (R)-3-Amino-2-methylpropanoate + CO2 + Ammonia (R04666, EC 3.5.1.6). Catalysed by beta-ureidopropionase: pyd3.

[Further reactions]
beta-Alanine <=> 3-Oxopropanoate. beta-Alanine + 2-Oxoglutarate <=> 3-Oxopropanoate + L-Glutamate (R00908, EC 2.6.1.19). Catalysed by 4-aminobutyrate aminotransferase / (S)-3-amino-2-methylpropionate transaminase: Gabat (117237002), 117239660.
Carnosine => beta-Alanine + L-Histidine. Carnosine + H2O <=> beta-Alanine + L-Histidine (R01166, EC 3.4.13.18). Catalysed by cytosolic nonspecific dipeptidase: Cndp2 (117242103).
L-Aspartate => beta-Alanine. L-Aspartate <=> beta-Alanine + CO2 (R00489, EC 4.1.1.11, 4.1.1.15). Catalysed by glutamate decarboxylase: Gad1 (117231596); sulfinoalanine decarboxylase / aspartate 1-decarboxylase: 117230530, 117232637, black (117242548).
Malonyl-CoA => Acetyl-CoA. Malonyl-CoA <=> Acetyl-CoA + CO2 (R00233, EC 4.1.1.9). Catalysed by malonyl-CoA decarboxylase: 117231387.
Spermine => Spermidine + 3-Aminopropanal. Spermine + Oxygen + H2O <=> Spermidine + 3-Aminopropanal + Hydrogen peroxide (R09076, EC 1.5.3.16). Catalysed by spermine oxidase: 117242887.
3-Aminopropanal => beta-Alanine. 3-Aminopropanal + NAD+ + H2O <=> beta-Alanine + NADH + H+ (R00904, EC 1.2.1.3, 1.2.1.5). Catalysed by aldehyde dehydrogenase (NAD+): Aldh (117240084), 117242272; aldehyde dehydrogenase (NAD(P)+): Aldh-III (117234072); aldehyde dehydrogenase family 7 member A1: Aldh7A1 (117232657).
4-Aminobutyraldehyde => 4-Aminobutanoate. 4-Aminobutyraldehyde + NAD+ + H2O <=> 4-Aminobutanoate + NADH + H+ (R02549, EC 1.2.1.3). Catalysed by aldehyde dehydrogenase (NAD+): Aldh, 117242272; aldehyde dehydrogenase family 7 member A1: Aldh7A1.

[Compounds on the reference map, across all species]
Acetyl-CoA; L-Aspartate; Malonyl-CoA; beta-Alanine; Propanoyl-CoA; Uracil; L-Histidine; 3-Oxopropanoate; Spermidine; 4-Aminobutanoate; Malonate; Carnosine; 5,6-Dihydrouracil; 4-Aminobutyraldehyde; Spermine; Propynoate; Pantothenate; Propenoyl-CoA; 1,3-Diaminopropane; 3-Hydroxypropanoate; N-Acetyl-beta-alanine; beta-Alanyl-N(pi)-methyl-L-histidine; beta-Alanyl-CoA; 3-Ureidopropionate; D-4'-Phosphopantothenate; Quinolinate; beta-Alanyl-L-arginine; beta-Alanyl-L-lysine; 3-Aminopropanal; 3-Hydroxypropionyl-CoA; beta-Nitropropanoate; 3-Aminopropiononitrile

The pathway described above: beta-Alanine metabolism - Bombus vosnesenskii (yellow-faced bumblebee)
KEGG pathway bvk00410
Class: Metabolism > Metabolism of other amino acids

[Modules complete in this genome]
Pyrimidine degradation, uracil => beta-alanine, thymine => 3-aminoisobutanoate (M00046)
Malonate semialdehyde pathway, propanoyl-CoA => acetyl-CoA (M00013)

[Related pathways]
Fatty acid biosynthesis; Pyrimidine metabolism; Alanine, aspartate and glutamate metabolism; Arginine and proline metabolism; Propanoate metabolism; Pantothenate and CoA biosynthesis
